Organism: Fulvimarina pelagi HTCC2506. Proteins placed by automatic annotation (unreviewed entries).

Sub-pathway: UDP-alpha-D-glucuronate from UDP-alpha-D-glucose
Step 1 of 1: UDP-glucose 6-dehydrogenase (EC 1.1.1.22). Genes: FP2506_13019 (Q0G192)
  UDP-alpha-D-glucose + 2 NAD(+) + H2O = UDP-alpha-D-glucuronate + 2 NADH + 3 H(+) [RHEA:23596]

Pathway: UDP-alpha-D-glucuronate biosynthesis (nucleotide-sugar biosynthesis) in Fulvimarina pelagi HTCC2506.
